Alginate biosynthesis in Flavipsychrobacter stenotrophus

Class: Glycan biosynthesis. Proteins placed by automatic annotation (unreviewed entries).

Other members. Genes: CJD36_014160 (A0A2S7SWL7)
